Organism: Hordeum vulgare
Source: MapMan bin assignment (PLAZA 5.0)

Genes assigned to this bin (2):
- Horvu_MOREX_6H01G211300
- Horvu_MOREX_7H01G647200

MapMan bin: Carbohydrate metabolism > plastidial glycolysis > glyceraldehyde 3-phosphate dehydrogenase
Identifier: 3.12.4
Parent bin: Carbohydrate metabolism > plastidial glycolysis
